Lysine biosynthesis in Candidatus Midichloria mitochondrii IricVA
Subsystem of KBase model GCF_000219355.1, a genome-scale metabolic model of Candidatus Midichloria mitochondrii IricVA. It holds 7 reactions and 3 genes.
The model file names no subsystems; reactions are grouped by the subsystem or pathway that their identifiers have in BiGG, VMH, KEGG or MetaCyc, so a group may be only a fragment of its pathway.

reaction | equation | compartment | EC | gene rule | PMID
rxn03012_c0: rxn03012 | L-2-Amino-6-oxopimelate → H2O + H+ + tetrahydrodipicolinate | cytosol | 3.5.99.- | - | -
rxn02011_c0: UDP-N-acetylmuramoyl-L-alanyl-D-glutamate:(L)-meso-2,6-diaminoheptanedioate gamma-ligase (ADP-forming) | ATP + meso-2,6-Diaminopimelate + UDP-N-acetylmuramoyl-L-alanyl-D-glutamate → ADP + Phosphate + H+ + UDP-N-acetylmuramoyl-L-alanyl-D-gamma-glutamyl-meso-2-6-diaminopimelate | cytosol | 6.3.2.13 | MIDI_RS01080 | -
rxn03164_c0: UDP-N-acetylmuramoyl-L-alanyl-D-glutamyl-meso-2,6-diaminoheptanedioate:D-alanyl-D-alanine ligase(ADP-forming) | ATP + Ala-Ala + UDP-N-acetylmuramoyl-L-alanyl-D-gamma-glutamyl-meso-2-6-diaminopimelate → ADP + Phosphate + H+ + UDP-N-acetylmuramoyl-L-alanyl-D-glutamyl-6-carboxy-L-lysyl-D-alanyl- D-alanine | cytosol | 6.3.2.10, 6.3.2.15 | - | -
rxn03031_c0: Succinyl-CoA:2,3,4,5-tetrahydropyridine-2,6-dicarboxylate N-succinyltransferase | CoA + N-Succinyl-L-2-amino-6-oxopimelate → H2O + Succinyl-CoA + tetrahydrodipicolinate | cytosol | 2.3.1.117 | MIDI_RS01495 | -
rxn01973_c0: N-Succinyl-LL-2,6-diaminoheptanedioate amidohydrolase | H2O + N-Succinyl-L-2,6-diaminopimelate ⇌ Succinate + LL-2,6-Diaminopimelate | cytosol | 3.5.1.18 | MIDI_RS04705 | -
rxn02929_c0: 2,3,4,5-Tetrahydrodipicolinate:NADP+ oxidoreductase | NADPH + H+ + Dihydrodipicolinate → NADP + tetrahydrodipicolinate | cytosol | 1.3.1.26 | - | -
rxn00313_c0: meso-2,6-diaminoheptanedioate carboxy-lyase (L-lysine-forming) | H+ + meso-2,6-Diaminopimelate → CO2 + L-Lysine | cytosol | 4.1.1.20 | - | -

Genes: MIDI_RS01080, MIDI_RS01495, MIDI_RS04705